# Glycine, serine and threonine metabolism - Thermomicrobium roseum
KEGG pathway tro00260
Organism: Thermomicrobium roseum (Prokaryotes > Bacteria > Thermomicrobiota > Thermomicrobium)
Genes are placed on KEGG's reference pathway by orthology. The organism may not use every step.
Only part of this genome's gene assignments is listed here.
Class: Metabolism > Amino acid metabolism

Threonine biosynthesis, aspartate => homoserine => threonine (module M00018, complete in this genome):
Step 1: L-Aspartate => 4-Phospho-L-aspartate. ATP + L-Aspartate <=> ADP + 4-Phospho-L-aspartate (R00480, EC 2.7.2.4). Catalysed by aspartate kinase: trd_A0414.
Step 2: 4-Phospho-L-aspartate => L-Aspartate 4-semialdehyde. L-Aspartate 4-semialdehyde + Orthophosphate + NADP+ <=> 4-Phospho-L-aspartate + NADPH + H+ (R02291, EC 1.2.1.11). Catalysed by aspartate-semialdehyde dehydrogenase: asd (trd_0366).
Step 3: L-Aspartate 4-semialdehyde <=> L-Homoserine. L-Homoserine + NAD+ <=> L-Aspartate 4-semialdehyde + NADH + H+ (R01773, EC 1.1.1.3). Catalysed by homoserine dehydrogenase: trd_0367. Alternatively: L-Homoserine + NADP+ <=> L-Aspartate 4-semialdehyde + NADPH + H+ (R01775, EC 1.1.1.3). Catalysed by homoserine dehydrogenase: trd_0367.
Step 4: L-Homoserine => O-Phospho-L-homoserine. ATP + L-Homoserine <=> ADP + O-Phospho-L-homoserine (R01771, EC 2.7.1.39). Catalysed by homoserine kinase: thrB (trd_1251).
Step 5: O-Phospho-L-homoserine => L-Threonine. O-Phospho-L-homoserine + H2O <=> L-Threonine + Orthophosphate (R01466, EC 4.2.3.1). Catalysed by threonine synthase: thrC (trd_1252), trd_1339, thrC (trd_1894).

Glycine cleavage system (module M00621, complete in this genome):
Step 1: Glycine + Lipoylprotein <=> [Protein]-S8-aminomethyldihydrolipoyllysine + CO2 (R03425, EC 1.4.4.2). Catalysed by glycine cleavage system P protein (glycine dehydrogenase) subunit 1: trd_0753; glycine cleavage system P protein (glycine dehydrogenase) subunit 2: trd_0164.
Step 2: [Protein]-S8-aminomethyldihydrolipoyllysine + Tetrahydrofolate <=> Dihydrolipoylprotein + 5,10-Methylenetetrahydrofolate + Ammonia (R04125, EC 2.1.2.10). Catalysed by glycine cleavage system T protein (aminomethyltransferase): gcvT (trd_0751).
Step 3: Dihydrolipoylprotein => Lipoylprotein. Dihydrolipoylprotein + NAD+ <=> Lipoylprotein + NADH + H+ (R03815, EC 1.8.1.4). Catalysed by dihydrolipoyl dehydrogenase: lpdA (trd_A0486).
Step 4: From the substrate of step 2: Glycine + Tetrahydrofolate => Ammonia + 5,10-Methylenetetrahydrofolate. Glycine + Tetrahydrofolate + NAD+ <=> 5,10-Methylenetetrahydrofolate + Ammonia + CO2 + NADH + H+ (R01221, EC 1.4.1.27). Catalysed by glycine cleavage system P protein (glycine dehydrogenase) subunit 1: trd_0753; glycine cleavage system P protein (glycine dehydrogenase) subunit 2: trd_0164; dihydrolipoyl dehydrogenase: lpdA; glycine cleavage system T protein (aminomethyltransferase): gcvT; glycine cleavage system H protein: trd_0144.

Betaine degradation, bacteria, betaine => pyruvate (module M00975, partly present):
Step 1: Betaine => N,N-Dimethylglycine. Reaction R13016.
Step 2: N,N-Dimethylglycine => Sarcosine. Reaction R01564 or R01565 or R13028.
Step 3: Sarcosine => Glycine. Sarcosine + H2O + Oxygen <=> Glycine + Formaldehyde + Hydrogen peroxide (R00610, EC 1.5.3.1). Catalysed by sarcosine oxidase: trd_1773, trd_A0740.
Step 4: Glycine <=> L-Serine. 5,10-Methylenetetrahydrofolate + Glycine + H2O <=> Tetrahydrofolate + L-Serine (R00945, EC 2.1.2.1). Catalysed by glycine hydroxymethyltransferase: glyA (trd_0755).
Step 5: L-Serine => Pyruvate. L-Serine <=> Pyruvate + Ammonia (R00220, EC 4.3.1.19). Catalysed by threonine dehydratase: trd_0006.

Further reactions:
  3-Phospho-D-glycerate <=> 3-Phosphonooxypyruvate. 3-Phospho-D-glycerate + NAD+ <=> 3-Phosphonooxypyruvate + NADH + H+ (R01513, EC 1.1.1.95). Catalysed by D-3-phosphoglycerate dehydrogenase / 2-oxoglutarate reductase: trd_1777.
  Betaine aldehyde => Betaine. Betaine aldehyde + NAD+ + H2O <=> Betaine + NADH + 2 H+ (R02565, EC 1.2.1.8). Catalysed by betaine-aldehyde dehydrogenase: trd_1825.
  Betaine aldehyde => Betaine. Betaine aldehyde + NADP+ + H2O <=> Betaine + NADPH + 2 H+ (R02566, EC 1.2.1.8). Catalysed by betaine-aldehyde dehydrogenase: trd_1825.
  L-Threonine <=> Glycine. L-Threonine <=> Glycine + Acetaldehyde (R00751, EC 4.1.2.48). Catalysed by threonine aldolase: trd_1884.
  Glycine <=> L-Allothreonine. L-Allothreonine <=> Glycine + Acetaldehyde (R06171, EC 4.1.2.48). Catalysed by threonine aldolase: trd_1884.
  L-Threonine => 2-Oxobutanoate. L-Threonine <=> 2-Oxobutanoate + Ammonia (R00996, EC 4.3.1.19). Catalysed by threonine dehydratase: trd_0006.
  L-Serine => L-Tryptophan. L-Serine + Indoleglycerol phosphate <=> L-Tryptophan + D-Glyceraldehyde 3-phosphate + H2O (R02722, EC 4.2.1.20). Catalysed by tryptophan synthase alpha chain: trpA (trd_0108); tryptophan synthase beta chain: trpB (trd_0107); tryptophan synthase beta chain: trd_A0200.
  D-Glycerate => 2-Phospho-D-glycerate. D-Glycerate + ATP <=> 2-Phospho-D-glycerate + ADP (R08572, EC 2.7.1.165). Catalysed by glycerate 2-kinase: trd_1031.
  2-Phospho-D-glycerate <=> 3-Phospho-D-glycerate (R01518, EC 5.4.2.12). Catalysed by 2,3-bisphosphoglycerate-independent phosphoglycerate mutase: gpmI (trd_0643).

Modules complete in this genome:
  Threonine biosynthesis, aspartate => homoserine => threonine (M00018)
  Glycine cleavage system (M00621)
